Organism: Solanum lycopersicum
Source: MapMan bin assignment (PLAZA 5.0)

Subunit alpha (2):
LOC101245021, LOC101259292

Subunit beta (2):
LOC101245632 LOC101245464

MapMan bin: Protein translocation > endoplasmic reticulum > co-translational insertion system > Sec61 subcomplex
Identifier: 23.3.1.3
Parent bin: Protein translocation > endoplasmic reticulum > co-translational insertion system
Child terms with annotated genes: Protein translocation > endoplasmic reticulum > co-translational insertion system > Sec61 subcomplex > subunit alpha (2); Protein translocation > endoplasmic reticulum > co-translational insertion system > Sec61 subcomplex > subunit beta (2)
